Threonine biosynthesis in Zobellia galactanivorans DsiJT

Genome GCF_000973105.1 (Bacteroidota); 3 of 3 orthologous groups present.

- ThrB, Homoserine kinase (COG0083; EC 2.7.1.39): ZOBGAL_RS02180 (WP_013991856.1, 307 aa)
- SrkA, Homoserine kinase (COG2334; EC 2.7.1.39): ZOBGAL_RS10490 (WP_231854808.1, 360 aa)
- ThrC, Threonine synthase (COG0498; EC 4.2.3.1): ZOBGAL_RS02185 (WP_013991857.1, 431 aa), ZOBGAL_RS07700 (WP_013992985.1, 353 aa)
